Ascorbate and aldarate metabolism in Thielavia terrestris (strain ATCC 38088 / NRRL 8126)
Subsystem of Path2Models BMID000000142304, a genome-scale metabolic model of Thielavia terrestris (strain ATCC 38088 / NRRL 8126). It holds 4 reactions and 5 genes.
The model assigns no subsystems; reactions are grouped by the KEGG pathway of their KEGG reaction, so a group may be only a fragment of its pathway. Arrows are two-way because the pipeline did not curate directions.

reaction | equation | compartment | EC | gene rule | PMID
MNXR5727_i: 2,5-dioxopentanoate:NADP+ 5-oxidoreductase | H2O + NADP(+) + 2,5-dioxopentanoate <-> 2 H(+) + 2-oxoglutarate + NADPH | intracellular | 1.2.1.-, 1.2.1.26, 1.2.1.3 | THITE_2123173 | -
MNXR5652_i: L-Gulono-1,4-lactone lactonohydrolase | H2O + L-gulono-1,4-lactone <-> H(+) + L-gulonate | intracellular | 3.1.1.17, 3.1.1.25 | THITE_2046186 or THITE_70175 | -
MNXR24865_i: UDP-glucose:NAD+ 6-oxidoreductase | H2O + UDP-D-glucose(2-) + 2 NAD(+) <-> 3 H(+) + 2 NADH(2-) + UDP-alpha-D-glucuronate(3-) | intracellular | 1.1.1.22 | THITE_128638 or THITE_2053513 | -
MNXR31570_i: D-Glucuronolactone:NAD+ oxidoreductase | 3 H(+) + NADH(2-) + D-glucarate <-> D-glucurono-6,3-lactone + 2 H2O + NAD(+) | intracellular | 1.2.1.3 | THITE_2123173 | -

Genes: THITE_128638, THITE_2053513, THITE_2123173, THITE_2046186, THITE_70175